Organism: Friedmanniella luteola. Proteins placed by automatic annotation (unreviewed entries).

Sub-pathway: L-cysteine from L-homocysteine and L-serine
Step 1 of 2: cystathionine beta-synthase (EC 4.2.1.22). Genes: SAMN04488543_0768 (A0A1H1N422)
  L-homocysteine + L-serine = L,L-cystathionine + H2O [RHEA:10112]

Pathway: L-cysteine biosynthesis (amino-acid biosynthesis) in Friedmanniella luteola.
